Organism: Glycine max
Source: MapMan bin assignment (MapMan store resource 533)

Genes assigned to this bin (6):
- LOC100819932 (adenine/guanine permease AZG1)
- LOC100788148 (adenine/guanine permease AZG1)
- LOC100778491 (adenine/guanine permease AZG2)
- LOC100786625 (adenine/guanine permease AZG1)
- LOC100808299 (adenine/guanine permease AZG2)
- LOC100787924 (adenine/guanine permease AZG1)

MapMan bin: Solute transport > carrier-mediated transport > APC superfamily > NCS-2 family > purine transporter (AZG)
Identifier: 24.2.3.3.1
Parent bin: Solute transport > carrier-mediated transport > APC superfamily > NCS-2 family
